Ubiquitin mediated proteolysis - Zeus faber (John dory)
KEGG pathway zfa04120
Organism: Zeus faber (John dory) (Eukaryotes > Animals > Fishes > Zeiformes)
Projected from a reference pathway through KEGG orthologs, so not all of it need apply to this organism.
Only part of this genome's gene assignments is listed here.
Class: Genetic Information Processing > Folding, sorting and degradation

## Genes
- rps27a (307242359): ubiquitin-small subunit ribosomal protein S27Ae [K02977]
- skp1 (307240614): S-phase kinase-associated protein 1 [K03094]
- LOC307237950 (307237950): cullin 1 [K03347]
- LOC307244708 (307244708): cullin 1 [K03347]
- anapc1 (307242454): anaphase-promoting complex subunit 1 [K03348]
- cdc16 (307244315): anaphase-promoting complex subunit 6 [K03353]
- anapc7 (307232882): anaphase-promoting complex subunit 7 [K03354]
- anapc10 (307247246): anaphase-promoting complex subunit 10 [K03357]
- anapc11 (307229819): anaphase-promoting complex subunit 11 [K03358]
- LOC307235484 (307235484): F-box and WD-40 domain protein 1/11 [K03362]
- rbx1 (307237008): E3 ubiquitin-protein ligase RBX1 [K03868; EC 2.3.2.32]
- cul3b (307235132): cullin 3 [K03869]
- LOC307238142 (307238142): cullin 3 [K03869]
- eloca (307245077): elongin-C [K03872]
- elob (307236864): elongin-B [K03873]
- LOC307246020 (307246020): elongin-B [K03873]
- ube2l3b (307232759): ubiquitin-conjugating enzyme E2 L3 [K04552; EC 2.3.2.23]
- ube2l3a (307242784): ubiquitin-conjugating enzyme E2 L3 [K04552; EC 2.3.2.23]
- socs3a (307237037): suppressor of cytokine signaling 3 [K04696]
- LOC307245749 (307245749): suppressor of cytokine signaling 3 [K04696]
- LOC307227656 (307227656): E3 SUMO-protein ligase PIAS1 [K04706; EC 2.3.2.-]
- pias1b (307232189): E3 SUMO-protein ligase PIAS1 [K04706; EC 2.3.2.-]
- LOC307236384 (307236384): STIP1 homology and U-box containing protein 1 [K09561; EC 2.3.2.27]
- stub1 (307245447): STIP1 homology and U-box containing protein 1 [K09561; EC 2.3.2.27]
- fbxw7 (307228720): F-box and WD-40 domain protein 7 [K10260]
- LOC307247028 (307247028): F-box and WD-40 domain protein 7 [K10260]
- birc6 (307241919): baculoviral IAP repeat-containing protein 6 (apollon) [K10586; EC 2.3.2.23]
- ube3b (307232712): ubiquitin-protein ligase E3 B [K10588; EC 2.3.2.26]
- prpf19 (307235620): pre-mRNA-processing factor 19 [K10599; EC 2.3.2.27]
- syvn1 (307235658): E3 ubiquitin-protein ligase synoviolin [K10601; EC 2.3.2.27]
- fancl (307242218): E3 ubiquitin-protein ligase FANCL [K10606; EC 2.3.2.27]
- trim37 (307239731): tripartite motif-containing protein 37 [K10608; EC 2.3.2.27]
- uba3 (307231055): NEDD8-activating enzyme E1 [K10686; EC 6.2.1.64]
- LOC307240989 (307240989): NEDD8-activating enzyme E1 [K10686; EC 6.2.1.64]
- anapc13 (307231276): anaphase-promoting complex subunit 13 [K12456]
- nedd4l (307243109): E3 ubiquitin-protein ligase NEDD4-like [K13305; EC 2.3.2.26]
- birc2 (307240226): baculoviral IAP repeat-containing protein 2/3 [K16060]
- birc7 (307240926): baculoviral IAP repeat-containing protein 7/8 [K16061]
- anapc15 (307235386): anaphase-promoting complex subunit 15 [K25228]
- anapc16 (307245422): anaphase-promoting complex subunit 16 [K25229]
